# Protein translocation > endoplasmic reticulum > GET post-translational insertion system > receptor component GET2

Organism: Chenopodium quinoa
Source: MapMan bin assignment (MapMan store resource 546)

Genes assigned to this bin (2):
- aur62024822-ra
- aur62032393-ra

Identifier: 23.3.2.1
Parent bin: Protein translocation > endoplasmic reticulum > GET post-translational insertion system
